Pathway: Pentose phosphate pathway - Kaistella jeonii
KEGG pathway cjg00030
Organism: Kaistella jeonii (Prokaryotes > Bacteria > Bacteroidota > Kaistella)
Projected from a reference pathway through KEGG orthologs, so not all of it need apply to this organism.
Class: Metabolism > Carbohydrate metabolism

The pentose phosphate pathway is a process of glucose turnover that produces NADPH as reducing equivalents and pentoses as essential parts of nucleotides. There are two different phases in the pathway. One is irreversible oxidative phase in which glucose-6P is converted to ribulose-5P by oxidative decarboxylation, and NADPH is generated. The other is reversible non-oxidative phase in which phosphorylated sugars are interconverted to generate xylulose-5P, ribulose-5P, and ribose-5P. Phosphoribosyl pyrophosphate (PRPP) formed from ribose-5P is an activated compound used in the biosynthesis of histidine and purine/pyrimidine nucleotides. This pathway map also shows the Entner-Doudoroff pathway where 6-P-gluconate is dehydrated and then cleaved into pyruvate and glyceraldehyde-3P.

## Pentose phosphate pathway (Pentose phosphate cycle) (module M00004, complete in this genome)
1. beta-D-Glucose 6-phosphate => D-Glucono-1,5-lactone 6-phosphate. beta-D-Glucose 6-phosphate + NADP+ <=> D-Glucono-1,5-lactone 6-phosphate + NADPH + H+ (R02736, EC 1.1.1.363, 1.1.1.49). Catalysed by glucose-6-phosphate 1-dehydrogenase: zwf (NCTC13459_02959). Alternatively: beta-D-Glucose 6-phosphate + NAD+ <=> D-Glucono-1,5-lactone 6-phosphate + NADH + H+ (R10907, EC 1.1.1.363). Catalysed by glucose-6-phosphate 1-dehydrogenase: zwf.
2. D-Glucono-1,5-lactone 6-phosphate => 6-Phospho-D-gluconate. D-Glucono-1,5-lactone 6-phosphate + H2O <=> 6-Phospho-D-gluconate (R02035, EC 3.1.1.31). Catalysed by 6-phosphogluconolactonase: pgl (NCTC13459_02960).
3. 6-Phospho-D-gluconate => D-Ribulose 5-phosphate. 6-Phospho-D-gluconate + NADP+ <=> D-Ribulose 5-phosphate + CO2 + NADPH + H+ (R01528, EC 1.1.1.44). Catalysed by 6-phosphogluconate dehydrogenase: yqjI (NCTC13459_02958). Alternatively: 6-Phospho-D-gluconate + NAD+ <=> D-Ribulose 5-phosphate + CO2 + NADH + H+ (R10221, EC 1.1.1.343). Catalysed by 6-phosphogluconate dehydrogenase: yqjI.
4. D-Ribulose 5-phosphate <=> D-Xylulose 5-phosphate (R01529, EC 5.1.3.1). Catalysed by ribulose-phosphate 3-epimerase: rpe (NCTC13459_00625).
5. From the product of step 3: D-Ribulose 5-phosphate <=> D-Ribose 5-phosphate. D-Ribose 5-phosphate <=> D-Ribulose 5-phosphate (R01056, EC 5.3.1.6). Catalysed by ribose 5-phosphate isomerase B: rpiB_1 (NCTC13459_02052), rpiB_2 (NCTC13459_02955).
6. D-Ribose 5-phosphate + D-Xylulose 5-phosphate <=> Sedoheptulose 7-phosphate + D-Glyceraldehyde 3-phosphate. Sedoheptulose 7-phosphate + D-Glyceraldehyde 3-phosphate <=> D-Ribose 5-phosphate + D-Xylulose 5-phosphate (R01641, EC 2.2.1.1). Catalysed by transketolase: tkt_1 (NCTC13459_02954), dxs (NCTC13459_03064), tkt_2 (NCTC13459_03065).
7. Sedoheptulose 7-phosphate + D-Glyceraldehyde 3-phosphate <=> D-Erythrose 4-phosphate + D-Fructose 6-phosphate (R08575, EC 2.2.1.2). Catalysed by transaldolase: tal_1 (NCTC13459_00412), tal_2 (NCTC13459_02956).
8. D-Erythrose 4-phosphate + D-Xylulose 5-phosphate <=> D-Fructose 6-phosphate + D-Glyceraldehyde 3-phosphate. D-Fructose 6-phosphate + D-Glyceraldehyde 3-phosphate <=> D-Erythrose 4-phosphate + D-Xylulose 5-phosphate (R01067, EC 2.2.1.1). Catalysed by transketolase: tkt_1, dxs, tkt_2.
9. D-Fructose 6-phosphate <=> alpha-D-Glucose 6-phosphate. alpha-D-Glucose 6-phosphate <=> D-Fructose 6-phosphate (R13199, EC 5.3.1.9). Catalysed by glucose-6-phosphate isomerase: pgi_1 (NCTC13459_02290), pgi_2 (NCTC13459_02963).
10. alpha-D-Glucose 6-phosphate <=> beta-D-Glucose 6-phosphate (R02739, EC 5.3.1.9). Catalysed by glucose-6-phosphate isomerase: pgi_1, pgi_2.

## Formaldehyde assimilation, ribulose monophosphate pathway (module M00345, partly present)
1. D-Ribulose 5-phosphate + Formaldehyde <=> D-arabino-Hex-3-ulose 6-phosphate. Reaction R05338. No gene is listed for this step.
2. D-arabino-Hex-3-ulose 6-phosphate <=> D-Fructose 6-phosphate. Reaction R05339. No gene is listed for this step.
3. D-Fructose 6-phosphate => D-Fructose 1,6-bisphosphate. ATP + D-Fructose 6-phosphate <=> ADP + D-Fructose 1,6-bisphosphate (R00756, EC 2.7.1.11). Catalysed by 6-phosphofructokinase 1: pfkA (NCTC13459_01163).
4. D-Fructose 1,6-bisphosphate <=> D-Glyceraldehyde 3-phosphate. D-Fructose 1,6-bisphosphate <=> Glycerone phosphate + D-Glyceraldehyde 3-phosphate (R01068, EC 4.1.2.13). Catalysed by fructose-bisphosphate aldolase, class I: fda (NCTC13459_02948); fructose-bisphosphate aldolase, class II: fbaA (NCTC13459_01958).

## Further reactions
- D-Ribose 5-phosphate <=> 5-Phospho-alpha-D-ribose 1-diphosphate. ATP + D-Ribose 5-phosphate <=> AMP + 5-Phospho-alpha-D-ribose 1-diphosphate (R01049, EC 2.7.6.1). Catalysed by ribose-phosphate pyrophosphokinase: prs (NCTC13459_02099).
- D-Xylulose 5-phosphate => D-Glyceraldehyde 3-phosphate. D-Xylulose 5-phosphate + Orthophosphate <=> Acetyl phosphate + D-Glyceraldehyde 3-phosphate + H2O (R01621, EC 4.1.2.9). Catalysed by xylulose-5-phosphate/fructose-6-phosphate phosphoketolase: xpkA (NCTC13459_02946).
- D-Fructose 1,6-bisphosphate => D-Fructose 6-phosphate. D-Fructose 1,6-bisphosphate + H2O <=> D-Fructose 6-phosphate + Orthophosphate (R00762, EC 3.1.3.11). Catalysed by fructose-1,6-bisphosphatase I: fbp (NCTC13459_02773).
- alpha-D-Glucose 6-phosphate <=> beta-D-Fructose 6-phosphate (R02740, EC 5.3.1.9). Catalysed by glucose-6-phosphate isomerase: pgi_1, pgi_2.
- D-Ribose <=> D-Ribose 5-phosphate. ATP + D-Ribose <=> ADP + D-Ribose 5-phosphate (R01051, EC 2.7.1.15). Catalysed by ribokinase: rbsK (NCTC13459_02521).
- alpha-D-Ribose 1-phosphate <=> D-Ribose 5-phosphate (R01057, EC 5.4.2.2). Catalysed by phosphoglucomutase: pgcA (NCTC13459_00776).
- beta-D-Glucose <=> D-Glucono-1,5-lactone. beta-D-Glucose + NAD+ <=> D-Glucono-1,5-lactone + NADH + H+ (R01520, EC 1.1.1.47). Catalysed by glucose 1-dehydrogenase: NCTC13459_00692.
- beta-D-Glucose <=> D-Glucono-1,5-lactone. beta-D-Glucose + NADP+ <=> D-Glucono-1,5-lactone + NADPH + H+ (R01521, EC 1.1.1.47). Catalysed by glucose 1-dehydrogenase: NCTC13459_00692.
- 2-Deoxy-D-ribose 5-phosphate <=> D-Glyceraldehyde 3-phosphate. 2-Deoxy-D-ribose 5-phosphate <=> D-Glyceraldehyde 3-phosphate + Acetaldehyde (R01066, EC 4.1.2.4). Catalysed by deoxyribose-phosphate aldolase: deoC (NCTC13459_02814).
- Deoxyribose <=> 2-Deoxy-D-ribose 5-phosphate. 2-Deoxy-D-ribose 5-phosphate + ADP <=> Deoxyribose + ATP (R02750, EC 2.7.1.15). Catalysed by ribokinase: rbsK.

## Modules complete in this genome
- Pentose phosphate pathway (Pentose phosphate cycle) (M00004)
- PRPP biosynthesis, ribose-5P => PRPP (M00005)
- Pentose phosphate pathway, oxidative phase, glucose-6P => ribulose-5P (M00006)
- Pentose phosphate pathway, non-oxidative phase, fructose-6P => ribose-5P (M00007)
